Organism: Mus musculus (translated from human by orthology)

Regulation collected from pathway and interaction resources:
Ar (Androgen receptor) regulates transcription of [this gene product] [HTRIdb; PMID 20610535]

Target: Rdh14
Identifier: Q9ERI6
Protein name: Retinol dehydrogenase 14